Arginine biosynthesis in Candidatus Arsenophonus lipoptenae CB

Genome GCF_001534665.1 (Gammaproteobacteria); 3 of 12 orthologous groups present.

- ArgE, Acetylornithine deacetylase (COG0624; EC 3.5.1.16): AUT07_RS02870 (WP_066283892.1, 378 aa)
- CarA, Carbamoylphosphate synthase small subunit (COG0505; EC 6.3.5.5): AUT07_RS01300 (WP_066283146.1, 390 aa)
- CarB, Carbamoylphosphate synthase large subunit (COG0458; EC 6.3.5.5): AUT07_RS01295 (WP_066283139.1, 1074 aa)
Not found in this genome: ArgA (COG1246), ArgJ (COG1364), ArgB (COG0548), ArgC (COG0002), ArgD (COG0160), ArgD (COG4992), ArgF (COG0078), ArgG (COG0137), ArgH (COG0165)
